Proline biosynthesis in Maridesulfovibrio salexigens DSM 2638

Genome GCF_000023445.1 (Thermodesulfobacteriota); 3 of 4 orthologous groups present.

- ProB, Glutamate 5-kinase (COG0263; EC 2.7.2.11): DESAL_RS04260 (WP_015850736.1, 377 aa)
- ProA, Gamma-glutamyl phosphate reductase (COG0014; EC 1.2.1.41): DESAL_RS07705 (WP_015851415.1, 419 aa)
- ProC, Pyrroline-5-carboxylate reductase (COG0345; EC 1.5.1.2): DESAL_RS08090 (WP_015851493.1, 267 aa)
Not found in this genome: OCDMu (COG2423)
